Glyoxylate Metabolism in Pectobacterium carotovorum subsp carotovorum PC1
Subsystem of EMBL GEMs Pectobacterium carotovorum subsp carotovorum PC1, a genome-scale metabolic model of Pectobacterium carotovorum subsp carotovorum PC1. It holds 3 reactions and 3 genes.
The model file names no subsystems; reactions are grouped by the subsystem or pathway that their identifiers have in BiGG, VMH, KEGG or MetaCyc, so a group may be only a fragment of its pathway.

1. Glycerate kinase, EC 2.7.1.31
   ATP + (R)-Glycerate -> 3-Phospho-D-glycerate + ADP + H+  (cytosol)
   Genes: WP_015841538.1

2. Glycolate dehydrogenase (NAD), EC 1.1.1.79
   Glyoxylate + H+ + NADH -> Glycolate + NAD+  (cytosol)
   Genes: WP_015841864.1 or WP_015842258.1

3. Glycolate dehydrogenase (NADP), EC 1.1.1.79
   Glyoxylate + H+ + NADPH -> Glycolate + NADP+  (cytosol)
   Genes: WP_015841864.1 or WP_015842258.1

Genes: WP_015841538.1, WP_015841864.1, WP_015842258.1